EMBL GEMs Bacillus acidicola FJAT 2406: Membrane Lipid Metabolism
Organism: Bacillus acidicola FJAT 2406
45 reactions and 26 genes.
The model file names no subsystems; reactions are grouped by the subsystem or pathway that their identifiers have in BiGG, VMH, KEGG or MetaCyc, so a group may be only a fragment of its pathway.

- Butanoyl-CoA + FAD <=> Crotonoyl-CoA + FADH2 in the cytosol. Acyl-CoA dehydrogenase (butanoyl-CoA) (EC 1.3.99.3), encoded by WP_066263503.1 or WP_066263506.1 or WP_066266797.1.
- (S)-3-Hydroxybutanoyl-CoA <=> Crotonoyl-CoA + H2O in the cytosol. 3-hydroxyacyl-CoA dehydratase (3-hydroxybutanoyl-CoA) (EC 4.2.1.55), encoded by WP_066264843.1 or WP_066265820.1 or WP_066266014.1 or WP_083953230.1.
- FAD + Hexanoyl-CoA (n-C6:0CoA) <=> FADH2 + Trans-Hex-2-enoyl-CoA in the cytosol. Acyl-CoA dehydrogenase (hexanoyl-CoA) (EC 1.3.99.3), encoded by WP_066263503.1 or WP_066263506.1 or WP_066266797.1.
- (S)-3-Hydroxyhexanoyl-CoA <=> H2O + Trans-Hex-2-enoyl-CoA in the cytosol. 3-hydroxyacyl-CoA dehydratase (3-hydroxyhexanoyl-CoA) (EC 4.2.1.74), encoded by WP_066261697.1 or WP_066264843.1 or WP_066265737.1 or WP_066265820.1 or WP_066266014.1 or WP_083953230.1.
- FAD + Octanoyl-CoA (n-C8:0CoA) <=> FADH2 + Trans-Oct-2-enoyl-CoA in the cytosol. Acyl-CoA dehydrogenase (octanoyl-CoA) (EC 1.3.99.3), encoded by WP_066263503.1 or WP_066263506.1 or WP_066266797.1.
- (S)-3-Hydroxyoctanoyl-CoA <=> H2O + Trans-Oct-2-enoyl-CoA in the cytosol. 3-hydroxyacyl-CoA dehydratase (3-hydroxyoctanoyl-CoA) (EC 4.2.1.74), encoded by WP_066261697.1 or WP_066264843.1 or WP_066265737.1 or WP_066265820.1 or WP_066266014.1 or WP_083953230.1.
- Dodecanoyl-CoA (n-C12:0CoA) + FAD => Trans-Dodec-2-enoyl-CoA + FADH2 in the cytosol. Acyl-CoA dehydrogenase (dodecanoyl-CoA) (EC 1.3.99.3), encoded by WP_066263503.1 or WP_066263506.1 or WP_066266797.1.
- (S)-3-Hydroxydodecanoyl-CoA <=> Trans-Dodec-2-enoyl-CoA + H2O in the cytosol. 3-hydroxyacyl-CoA dehydratase (3-hydroxydodecanoyl-CoA) (EC 4.2.1.74), encoded by WP_066264843.1 or WP_066265820.1 or WP_066266014.1 or WP_083953230.1.
- FAD + Tetradecanoyl-CoA (n-C14:0CoA) <=> FADH2 + Trans-Tetradec-2-enoyl-CoA in the cytosol. Acyl-CoA dehydrogenase (tetradecanoyl-CoA) (EC 1.3.99.3), encoded by WP_066263503.1 or WP_066263506.1 or WP_066266797.1.
- Tetradecenoyl-CoA (n-C14:1CoA) <=> Trans-Tetradec-2-enoyl-CoA in the cytosol. 3-cis-2-trans-enoyl-CoA isomerase (EC 5.3.3.8), encoded by WP_066264843.1 or WP_066265820.1 or WP_066271202.1 or WP_083953230.1.
- (S)-3-Hydroxytetradecanoyl-CoA <=> H2O + Trans-Tetradec-2-enoyl-CoA in the cytosol. 3-hydroxyacyl-CoA dehydratase (3-hydroxytetradecanoyl-CoA) (EC 4.2.1.74), encoded by WP_066261697.1 or WP_066264843.1 or WP_066265737.1 or WP_066265820.1 or WP_066266014.1 or WP_083953230.1.
- FAD + Stearoyl-CoA (n-C18:0CoA) <=> FADH2 + Trans-Octadec-2-enoyl-CoA in the cytosol. Acyl-CoA dehydrogenase (octadecanoyl-CoA), encoded by WP_066263503.1 or WP_066263506.1 or WP_066266797.1.
- Octadecenoyl-CoA (n-C18:1CoA) <=> Trans-Octadec-2-enoyl-CoA in the cytosol. 3-cis-2-trans-enoyl-CoA isomerase (EC 5.3.3.8), encoded by WP_066264843.1 or WP_066265820.1 or WP_066271202.1 or WP_083953230.1.
- (S)-3-Hydroxyoctadecanoyl-CoA <=> H2O + Trans-Octadec-2-enoyl-CoA in the cytosol. 3-hydroxyacyl-CoA dehydratase (3-hydroxyoctadecanoyl-CoA) (EC 4.2.1.134), encoded by WP_066264843.1 or WP_066265820.1 or WP_083953230.1.
- Hexadecenoyl-CoA (n-C16:1CoA) <=> Trans-Hexadec-2-enoyl-CoA in the cytosol. 3-cis-2-trans-enoyl-CoA isomerase (EC 5.3.3.8), encoded by WP_066264843.1 or WP_066265820.1 or WP_066271202.1 or WP_083953230.1.
- FAD + Palmitoyl-CoA (n-C16:0CoA) <=> FADH2 + Trans-Hexadec-2-enoyl-CoA in the cytosol. Acyl-CoA dehydrogenase (hexadecanoyl-CoA) (EC 1.3.99.3), encoded by WP_066263503.1 or WP_066263506.1 or WP_066266797.1.
- (S)-3-Hydroxyhexadecanoyl-CoA <=> H2O + Trans-Hexadec-2-enoyl-CoA in the cytosol. 3-hydroxyacyl-CoA dehydratase (3-hydroxyhexadecanoyl-CoA) (EC 4.2.1.74), encoded by WP_066261697.1 or WP_066264843.1 or WP_066265737.1 or WP_066265820.1 or WP_066266014.1 or WP_083953230.1.
- 2 Acetyl-CoA <=> Acetoacetyl-CoA + CoA in the cytosol. Acetyl-CoA C-acetyltransferase (EC 2.3.1.9), encoded by WP_066262473.1 or WP_066265697.1 or WP_066266007.1 or WP_066267427.1 or WP_066270593.1.
- Acetoacetyl-CoA + H+ + NADH <=> (S)-3-Hydroxybutanoyl-CoA + NAD+ in the cytosol. 3-hydroxyacyl-CoA dehydrogenase (acetoacetyl-CoA) (EC 1.1.1.35), encoded by WP_066266009.1 or WP_066269574.1.
- (S)-3-Hydroxybutanoyl-CoA + NAD+ => Acetoacetyl-CoA + H+ + NADH in the cytosol. 3-hydroxyacyl-CoA dehydrogenase (acetoacetyl-CoA) (EC 1.1.1.35), encoded by WP_066271202.1.
- Acetyl-CoA + Butanoyl-CoA <=> 3-Oxohexanoyl-CoA + CoA in the cytosol. Acetyl-CoA C-acyltransferase (butanoyl-CoA) (r) (EC 2.3.1.9), encoded by WP_066262473.1 or WP_066265697.1 or WP_066269779.1 or WP_066270593.1.
- 3-Oxohexanoyl-CoA + H+ + NADH <=> (S)-3-Hydroxyhexanoyl-CoA + NAD+ in the cytosol. 3-hydroxyacyl-CoA dehydrogenase (3-oxohexanoyl-CoA) (EC 1.1.1.35), encoded by WP_066266009.1 or WP_066269574.1 or WP_066269777.1.
- (S)-3-Hydroxyhexanoyl-CoA + NAD+ => 3-Oxohexanoyl-CoA + H+ + NADH in the cytosol. 3-hydroxyacyl-CoA dehydrogenase (3-oxohexanoyl-CoA) (EC 1.1.1.35), encoded by WP_066271202.1.
- Acetyl-CoA + Hexanoyl-CoA (n-C6:0CoA) <=> 3-Oxooctanoyl-CoA + CoA in the cytosol. Acetyl-CoA C-acyltransferase (hexanoyl-CoA) (r) (EC 2.3.1.9), encoded by WP_066265697.1 or WP_066269779.1 or WP_066270593.1.
- 3-Oxooctanoyl-CoA + H+ + NADH <=> (S)-3-Hydroxyoctanoyl-CoA + NAD+ in the cytosol. 3-hydroxyacyl-CoA dehydrogenase (3-oxooctanoyl-CoA) (EC 1.1.1.35), encoded by WP_066266009.1 or WP_066269574.1 or WP_066269777.1.
- (S)-3-Hydroxyoctanoyl-CoA + NAD+ => 3-Oxooctanoyl-CoA + H+ + NADH in the cytosol. 3-hydroxyacyl-CoA dehydrogenase (3-oxooctanoyl-CoA) (EC 1.1.1.35), encoded by WP_066271202.1.
- Acetyl-CoA + Octanoyl-CoA (n-C8:0CoA) <=> 3-Oxodecanoyl-CoA + CoA in the cytosol. Acetyl-CoA C-acyltransferase (octanoyl-CoA) (r) (EC 2.3.1.9), encoded by WP_066265697.1 or WP_066269779.1 or WP_066270593.1.
- 3-Oxodecanoyl-CoA + H+ + NADH <=> (S)-3-Hydroxydecanoyl-CoA + NAD+ in the cytosol. 3-hydroxyacyl-CoA dehydrogenase (3-oxodecanoyl-CoA) (EC 1.1.1.35), encoded by WP_066266009.1 or WP_066269574.1 or WP_066269777.1.
- (S)-3-Hydroxydecanoyl-CoA <=> Trans-Dec-2-enoyl-CoA + H2O in the cytosol. 3-hydroxyacyl-CoA dehydratase (3-hydroxydecanoyl-CoA) (EC 4.2.1.74), encoded by WP_066261697.1 or WP_066264843.1 or WP_066265737.1 or WP_066265820.1 or WP_066266014.1 or WP_083953230.1.
- Decanoyl-CoA (n-C10:0CoA) + FAD <=> Trans-Dec-2-enoyl-CoA + FADH2 in the cytosol. Acyl-CoA dehydrogenase (decanoyl-CoA) (EC 1.3.99.3), encoded by WP_066263503.1 or WP_066263506.1 or WP_066266797.1.
- (S)-3-Hydroxydecanoyl-CoA + NAD+ => 3-Oxodecanoyl-CoA + H+ + NADH in the cytosol. 3-hydroxyacyl-CoA dehydrogenase (3-oxodecanoyl-CoA) (EC 1.1.1.35), encoded by WP_066271202.1.
- 3-Oxododecanoyl-CoA + CoA => Acetyl-CoA + Decanoyl-CoA (n-C10:0CoA) in the cytosol. Acetyl-CoA C-acyltransferase (decanoyl-CoA) (r) (EC 2.3.1.9), encoded by WP_066265697.1 or WP_066270593.1.
- Acetyl-CoA + Dodecanoyl-CoA (n-C12:0CoA) <=> 3-Oxotetradecanoyl-CoA + CoA in the cytosol. Acetyl-CoA C-acyltransferase (dodecanoyl-CoA) (r) (EC 2.3.1.9), encoded by WP_066265697.1 or WP_066270593.1.
- 3-Oxotetradecanoyl-CoA + H+ + NADH <=> (S)-3-Hydroxytetradecanoyl-CoA + NAD+ in the cytosol. 3-hydroxyacyl-CoA dehydrogenase (3-oxotetradecanoyl-CoA) (EC 1.1.1.35), encoded by WP_066266009.1 or WP_066269574.1 or WP_066269777.1.
- (S)-3-Hydroxytetradecanoyl-CoA + NAD+ => 3-Oxotetradecanoyl-CoA + H+ + NADH in the cytosol. 3-hydroxyacyl-CoA dehydrogenase (3-oxotetradecanoyl-CoA) (EC 1.1.1.35), encoded by WP_066271202.1.
- Acetyl-CoA + Tetradecanoyl-CoA (n-C14:0CoA) <=> 3-Oxohexadecanoyl-CoA + CoA in the cytosol. Acetyl-CoA C-acyltransferase (tetradecanoyl-CoA) (r) (EC 2.3.1.9), encoded by WP_066265697.1 or WP_066269779.1 or WP_066270593.1.
- 3-Oxohexadecanoyl-CoA + H+ + NADH <=> (S)-3-Hydroxyhexadecanoyl-CoA + NAD+ in the cytosol. 3-hydroxyacyl-CoA dehydrogenase (3-oxohexadecanoyl-CoA) (EC 1.1.1.35), encoded by WP_066266009.1 or WP_066269574.1 or WP_066269777.1.
- (S)-3-Hydroxyhexadecanoyl-CoA + NAD+ => 3-Oxohexadecanoyl-CoA + H+ + NADH in the cytosol. 3-hydroxyacyl-CoA dehydrogenase (3-oxohexadecanoyl-CoA) (EC 1.1.1.35), encoded by WP_066271202.1.
- 3-Oxooctadecanoyl-CoA + CoA <=> Acetyl-CoA + Palmitoyl-CoA (n-C16:0CoA) in the cytosol. Acetyl-CoA acyltransferase (hexadecanoyl-CoA), (r), encoded by WP_066265697.1.
- Acetyl-CoA + ATP + Bicarbonate => ADP + H+ + Malonyl-CoA + Phosphate in the cytosol. Acetyl-CoA carboxylase (EC 6.4.1.2), encoded by (WP_066262425.1 and WP_066264838.1) or (WP_066261588.1 and WP_066261591.1 and WP_066262276.1 and WP_066262279.1 and WP_066262750.1).
- Acyl carrier protein + Malonyl-CoA <=> CoA + Malonyl-[acyl-carrier protein] in the cytosol. Malonyl-CoA-ACP transacylase (EC 2.3.1.86), no gene assigned.
- 3-Oxododecanoyl-CoA + H+ + NADH <=> (S)-3-Hydroxydodecanoyl-CoA + NAD+ in the cytosol. 3-hydroxyacyl-CoA dehydrogenase (3-oxododecanoyl-CoA) (EC 1.1.1.35), encoded by WP_066266009.1 or WP_066269574.1 or WP_066269777.1.
- (S)-3-Hydroxydodecanoyl-CoA + NAD+ => 3-Oxododecanoyl-CoA + H+ + NADH in the cytosol. 3-hydroxyacyl-CoA dehydrogenase (3-oxododecanoyl-CoA) (EC 1.1.1.35), encoded by WP_066271202.1.
- 3-Oxooctadecanoyl-CoA + H+ + NADH <=> (S)-3-Hydroxyoctadecanoyl-CoA + NAD+ in the cytosol. 3-hydroxyacyl-CoA dehydrogenase (3-oxooctadecanoyl-CoA), peroxisomal (EC 1.1.1.35), encoded by WP_066266009.1 or WP_066269574.1.
- (S)-3-Hydroxyoctadecanoyl-CoA + NAD+ => 3-Oxooctadecanoyl-CoA + H+ + NADH in the cytosol. 3-hydroxyacyl-CoA dehydrogenase (3-oxooctadecanoyl-CoA) (EC 1.1.1.35), encoded by WP_066271202.1.

Genes: WP_066262473.1, WP_066265697.1, WP_066266007.1, WP_066267427.1, WP_066270593.1, WP_066269779.1, WP_066262425.1, WP_066264838.1, WP_066261588.1, WP_066261591.1, WP_066262276.1, WP_066262279.1, WP_066262750.1, WP_066263503.1, WP_066263506.1, WP_066266797.1, WP_066264843.1, WP_066265820.1, WP_066271202.1, WP_083953230.1, WP_066266014.1, WP_066261697.1, WP_066265737.1, WP_066266009.1, WP_066269574.1, WP_066269777.1